Fatty acid beta-oxidation in Armillaria gallica

Class: Lipid metabolism. Proteins placed by automatic annotation (unreviewed entries).

Member: 3-oxoacyl-[acyl-carrier-protein] reductase (EC 1.1.1.100); beta-ketoacyl-[acyl-carrier-protein] synthase I (EC 2.3.1.41). Genes: ARMGADRAFT_1157693 (A0A2H3EB94)
  a (3R)-hydroxyacyl-[ACP] + NADP(+) = a 3-oxoacyl-[ACP] + NADPH + H(+) [RHEA:17397]
  a fatty acyl-[ACP] + malonyl-[ACP] + H(+) = a 3-oxoacyl-[ACP] + holo-[ACP] + CO2 [RHEA:22836]
Other members. Genes: ARMGADRAFT_1039121 (A0A2H3CRB0), ARMGADRAFT_952736 (A0A2H3E8B5)
